# Coenzyme metabolism > tetrapyrrole biosynthesis > protoporphyrin IX formation > uroporphyrinogen III decarboxylase

Organism: Glycine max
Source: MapMan bin assignment (MapMan store resource 533)

Genes assigned to this bin (4):
- LOC100800753 (uroporphyrinogen decarboxylase, chloroplastic-like)
- LOC100803496 (uroporphyrinogen decarboxylase 1, chloroplastic)
- LOC100807032 (uroporphyrinogen decarboxylase 1, chloroplastic)
- LOC100817154 (uroporphyrinogen decarboxylase)

Identifier: 7.12.4.1
Parent bin: Coenzyme metabolism > tetrapyrrole biosynthesis > protoporphyrin IX formation
